Kdo transfer to lipid IVA I

Organism: Brassica rapa FPsc
Source: Brapa_fpscCyc enzyme list, placed on PMN pathways by enzyme name (computationally predicted pathway/genome database)

Identifier: KDOSYN-PWY
Pathway class: Kdo Transfer to Lipid IVA
Linked pathways: lipid A disaccharide (E. coli) -> lipid IVA biosynthesis; α-Kdo-(2->4)-α-Kdo-(2->6)-lipid IVA (E. coli) -> (Kdo)2-lipid A biosynthesis (E. coli); CMP-3-deoxy-β-D-manno-octulosonate -> CMP-3-deoxy-D-manno-octulosonate biosynthesis; lipid IVA (E. coli) -> lipid IVA biosynthesis
Evidence in the reference record: experimental

Steps:
1. CMP-3-deoxy-β-D-manno-octulosonate + lipid IVA (E. coli) => α-Kdo-(2→6)-lipid IVA (E. coli) + CMP + H+ (EC 2.4.99.12; KDOTRANS-RXN)
   enzyme: 3-deoxy-D-manno-octulosonic acid transferase, encoded by Brara.J02799
2. CMP-3-deoxy-β-D-manno-octulosonate + α-Kdo-(2→6)-lipid IVA (E. coli) => α-Kdo-(2->4)-α-Kdo-(2->6)-lipid IVA (E. coli) + CMP + H+ (EC 2.4.99.13; KDOTRANS2-RXN)
   enzyme: KDO transferase, encoded by Brara.J02799

Genes (1): Brara.J02799
